Benzoate degradation - Brevibacillus parabrevis
KEGG pathway bpab00362
Organism: Brevibacillus parabrevis (Prokaryotes > Bacteria > Bacilli > Brevibacillus)
The steps and any description are KEGG's general ones. This genome's genes are matched to them by orthology.
Class: Metabolism > Xenobiotics biodegradation and metabolism

[Reactions]
  2-Hydroxy-2,4-pentadienoate => 4-Hydroxy-2-oxopentanoate. 2-Hydroxy-2,4-pentadienoate + H2O <=> 4-Hydroxy-2-oxopentanoate (R02601, EC 4.2.1.80). Catalysed by 2-keto-4-pentenoate hydratase: PSE45_08140, PSE45_08155.
  4-Hydroxy-2-oxopentanoate => Acetaldehyde + Pyruvate. Acetaldehyde + Pyruvate <=> 4-Hydroxy-2-oxopentanoate (R00750, EC 4.1.3.39). Catalysed by 4-hydroxy 2-oxovalerate aldolase: dmpG (PSE45_08150).
  Acetaldehyde <=> Acetyl-CoA. Acetaldehyde + CoA + NAD+ <=> Acetyl-CoA + NADH + H+ (R00228, EC 1.2.1.10). Catalysed by acetaldehyde dehydrogenase: PSE45_08145.
  2-Hydroxymuconate semialdehyde => 2-Hydroxymuconate. 2-Hydroxymuconate semialdehyde + NAD+ + H2O <=> 2-Hydroxymuconate + NADH + H+ (R02762, EC 1.2.1.85). Catalysed by aminomuconate-semialdehyde/2-hydroxymuconate-6-semialdehyde dehydrogenase: PSE45_08135.
  2-Hydroxymuconate <=> gamma-Oxalocrotonate (R03966, EC 5.3.2.6). Catalysed by 4-oxalocrotonate tautomerase: PSE45_08160.
  3-Oxoadipyl-CoA => Succinyl-CoA + Acetyl-CoA. Succinyl-CoA + Acetyl-CoA <=> CoA + 3-Oxoadipyl-CoA (R00829, EC 2.3.1.16). Catalysed by acetyl-CoA acyltransferase: PSE45_23350.
  3-Hydroxypimeloyl-CoA => 3-Oxopimeloyl-CoA. 3-Hydroxypimeloyl-CoA + NAD+ <=> 3-Oxopimeloyl-CoA + NADH + H+ (R05305, EC 1.1.1.35). Catalysed by 3-hydroxyacyl-CoA dehydrogenase: PSE45_23355.
  3-Oxopimeloyl-CoA => Glutaryl-CoA. 3-Oxopimeloyl-CoA + CoA <=> Glutaryl-CoA + Acetyl-CoA (R05586, EC 2.3.1.16). Catalysed by acetyl-CoA acyltransferase: PSE45_23350.
  Crotonoyl-CoA => (S)-3-Hydroxybutanoyl-CoA. (S)-3-Hydroxybutanoyl-CoA <=> Crotonoyl-CoA + H2O (R03026, EC 4.2.1.17). Catalysed by enoyl-CoA hydratase: PSE45_23905; enoyl-CoA hydratase: PSE45_08370, PSE45_27410.
  (S)-3-Hydroxybutanoyl-CoA => Acetoacetyl-CoA. (S)-3-Hydroxybutanoyl-CoA + NADP+ <=> Acetoacetyl-CoA + NADPH + H+ (R01976, EC 1.1.1.157). Catalysed by 3-hydroxybutyryl-CoA dehydrogenase: PSE45_05950, PSE45_14730, PSE45_23890, PSE45_23895, PSE45_26150.
  Acetoacetyl-CoA => Acetyl-CoA. 2 Acetyl-CoA <=> CoA + Acetoacetyl-CoA (R00238, EC 2.3.1.16, 2.3.1.9). Catalysed by acetyl-CoA C-acetyltransferase: PSE45_08350, PSE45_10830, PSE45_23885, PSE45_25950, PSE45_26155; acetyl-CoA acyltransferase: PSE45_23350.
